# Glycerophospholipid metabolism - Corynebacterium xerosis
KEGG pathway cxe00564
Organism: Corynebacterium xerosis (Prokaryotes > Bacteria > Actinomycetota > Corynebacterium)
The steps and any description are KEGG's general ones. This genome's genes are matched to them by orthology.
Class: Metabolism > Lipid metabolism

## Reactions
- Phosphatidate => CDP-diacylglycerol. CTP + Phosphatidate <=> Diphosphate + CDP-diacylglycerol (R01799, EC 2.7.7.41). Catalysed by phosphatidate cytidylyltransferase: FOB82_10875.
- 1,2-Diacyl-sn-glycerol => Phosphatidate. ATP + 1,2-Diacyl-sn-glycerol <=> ADP + Phosphatidate (R02240, EC 2.7.1.107). Catalysed by diacylglycerol kinase (ATP): FOB82_01515.
- sn-Glycero-3-phosphocholine => sn-Glycerol 3-phosphate + Choline. sn-Glycero-3-phosphocholine + H2O <=> Choline + sn-Glycerol 3-phosphate (R01030, EC 3.1.4.46). Catalysed by glycerophosphoryl diester phosphodiesterase: FOB82_05020.
- sn-Glycerol 3-phosphate <=> Glycerone phosphate. sn-Glycerol 3-phosphate + NAD+ <=> Glycerone phosphate + NADH + H+ (R00842, EC 1.1.1.94). Catalysed by glycerol-3-phosphate dehydrogenase (NAD(P)+): FOB82_10345.
- 1-Acyl-sn-glycerol 3-phosphate => Phosphatidate. Phosphatidate + CoA <=> 1-Acyl-sn-glycerol 3-phosphate + Acyl-CoA (R02241, EC 2.3.1.51). Catalysed by 1-acyl-sn-glycerol-3-phosphate acyltransferase: FOB82_00835.
- sn-Glycerol 3-phosphate <=> Glycerone phosphate. sn-Glycerol 3-phosphate + NADP+ <=> Glycerone phosphate + NADPH + H+ (R00844, EC 1.1.1.94). Catalysed by glycerol-3-phosphate dehydrogenase (NAD(P)+): FOB82_10345.
- sn-Glycerol 3-phosphate <=> Glycerone phosphate. sn-Glycerol 3-phosphate + FAD <=> Glycerone phosphate + FADH2 (R00848, EC 1.1.5.3). Catalysed by glycerol-3-phosphate dehydrogenase: FOB82_01525.
- sn-Glycero-3-phosphoethanolamine => Ethanolamine + sn-Glycerol 3-phosphate. sn-Glycero-3-phosphoethanolamine + H2O <=> Ethanolamine + sn-Glycerol 3-phosphate (R01470, EC 3.1.4.46). Catalysed by glycerophosphoryl diester phosphodiesterase: FOB82_05020.
- CDP-diacylglycerol => Phosphatidylglycerophosphate. CDP-diacylglycerol + sn-Glycerol 3-phosphate <=> CMP + Phosphatidylglycerophosphate (R01801, EC 2.7.8.5). Catalysed by CDP-diacylglycerol---glycerol-3-phosphate 3-phosphatidyltransferase: pgsA (FOB82_11215).
- Phosphatidylglycerol => Cardiolipin. 2 Phosphatidylglycerol <=> Cardiolipin + Glycerol (R07390, EC 2.7.8.-). Catalysed by cardiolipin synthase A/B: cls (FOB82_12295).

## Compounds on the reference map, across all species
Acyl-CoA; L-Serine; Acetaldehyde; sn-Glycerol 3-phosphate; Glycerone phosphate; Choline; Phosphatidylcholine; Ethanolamine; CDP-diacylglycerol; CDP-choline; Phosphatidylglycerol; Ethanolamine phosphate; Phosphatidylethanolamine; Phosphatidate; CDP-glycerol; CDP-ethanolamine; Choline phosphate; sn-Glycerol 1-phosphate; 1,2-Diacyl-sn-glycerol; sn-Glycero-3-phosphocholine; 1-Acyl-sn-glycerol 3-phosphate; 1-Phosphatidyl-D-myo-inositol; N-Methylethanolamine phosphate; sn-Glycero-3-phosphoethanolamine; Phosphatidyl-N-methylethanolamine; Acetylcholine; Phosphatidylserine; Acylglycerone phosphate; 1-Acylglycerophosphoinositol; L-Serine-phosphoethanolamine; Phosphatidylglycerophosphate; 2-Acyl-sn-glycerol 3-phosphate; 1-Acyl-sn-glycero-3-phosphocholine; 2-Acyl-sn-glycero-3-phosphocholine; Phosphatidyl-N-dimethylethanolamine; 1-Acyl-sn-glycero-3-phosphoethanolamine; 3-(O-Geranylgeranyl)-sn-glycerol 1-phosphate; 2,3-Bis-(O-geranylgeranyl)-sn-glycerol 1-phosphate; 2-Acyl-sn-glycero-3-phosphoethanolamine; 2-Acyl-sn-glycero-3-phosphoserine; Aminoacyl-phosphatidylglycerol; Cardiolipin; Triethanolamine; Diethanolamine; Phosphodimethylethanolamine; CDP-2,3-bis-(O-geranylgeranyl)-sn-glycerol; 1-Acyl-sn-glycero-3-phosphoserine; 1-Acyl-sn-glycero-3-phosphoglycerol; Monolysocardiolipin; Diacylglycerylhomoserine; Diacylglyceryl-N,N,N-trimethylhomoserine; 2,3-Bis-(O-geranylgeranyl)-sn-glycero-1-phospho-L-serine; 2,3-Bis-(O-phytanyl)-sn-glycerol 1-phosphate; Heptaprenylglyceryl phosphate; Heptaprenylglycerol; Diacetylheptaprenylglycerol

## Related pathways
- Glycolysis / Gluconeogenesis; Glycine, serine and threonine metabolism; Glycerolipid metabolism; Inositol phosphate metabolism; Pyruvate metabolism
